L-proline degradation into L-glutamate in Chitinophaga dinghuensis

Class: Amino-acid degradation. Proteins placed by automatic annotation (unreviewed entries).

Sub-pathway: L-glutamate from L-proline
Step 2 of 2: L-glutamate gamma-semialdehyde dehydrogenase (EC 1.2.1.88). Genes: CLV59_106255 (A0A327VWH9)
  L-glutamate 5-semialdehyde + NAD(+) + H2O = L-glutamate + NADH + 2 H(+) [RHEA:30235]
